Pathway: alpha-Linolenic acid metabolism - Kordia sp. SMS9
KEGG pathway kos00592
Organism: Kordia sp. SMS9 (Prokaryotes > Bacteria > Bacteroidota > Kordia)
Derived from the reference map by orthology, which does not show that the pathway is active here.
Class: Metabolism > Lipid metabolism

## Reactions
- 3-Oxo-OPC8-CoA => OPC6-CoA. OPC6-CoA + Acetyl-CoA <=> CoA + 3-Oxo-OPC8-CoA (R07891, EC 2.3.1.16). Catalysed by acetyl-CoA acyltransferase: fadA (KORDIASMS9_02791).
- 3-Oxo-OPC6-CoA => OPC4-CoA. OPC4-CoA + Acetyl-CoA <=> CoA + 3-Oxo-OPC6-CoA (R07895, EC 2.3.1.16). Catalysed by acetyl-CoA acyltransferase: fadA.
- 3-Oxo-OPC4-CoA => (+)-7-Isojasmonic acid CoA. (+)-7-Isojasmonic acid CoA + Acetyl-CoA <=> CoA + 3-Oxo-OPC4-CoA (R07899, EC 2.3.1.16). Catalysed by acetyl-CoA acyltransferase: fadA.
